Pathway: Valine, leucine and isoleucine degradation - Pseudorhodobacter turbinis
KEGG pathway pseb00280
Organism: Pseudorhodobacter turbinis (Prokaryotes > Bacteria > Alphaproteobacteria > Pseudorhodobacter)
Genes are placed on KEGG's reference pathway by orthology. The organism may not use every step.
Class: Metabolism > Amino acid metabolism

[Leucine degradation, leucine => acetoacetate + acetyl-CoA (module M00036, complete in this genome)]
(1) L-Leucine <=> 4-Methyl-2-oxopentanoate. L-Leucine + 2-Oxoglutarate <=> 4-Methyl-2-oxopentanoate + L-Glutamate (R01090, EC 2.6.1.42). Catalysed by branched-chain amino acid aminotransferase: EOK75_07565, EOK75_07675.
(2) 4-Methyl-2-oxopentanoate + Enzyme N6-(lipoyl)lysine => [Dihydrolipoyllysine-residue (2-methylpropanoyl)transferase] S-(3-methylbutanoyl)dihydrolipoyllysine. 4-Methyl-2-oxopentanoate + Thiamin diphosphate <=> 3-Methyl-1-hydroxybutyl-ThPP + CO2 (R07601, EC 1.2.4.4). Catalysed by 2-oxoisovalerate dehydrogenase E1 component subunit alpha: EOK75_19560; 2-oxoisovalerate dehydrogenase E1 component subunit beta: EOK75_19555; 2-oxoisovalerate dehydrogenase E1 component: EOK75_06120. Then: 3-Methyl-1-hydroxybutyl-ThPP + Enzyme N6-(lipoyl)lysine <=> [Dihydrolipoyllysine-residue (2-methylpropanoyl)transferase] S-(3-methylbutanoyl)dihydrolipoyllysine + Thiamin diphosphate (R07602, EC 1.2.4.4). Catalysed by 2-oxoisovalerate dehydrogenase E1 component subunit alpha: EOK75_19560; 2-oxoisovalerate dehydrogenase E1 component subunit beta: EOK75_19555; 2-oxoisovalerate dehydrogenase E1 component: EOK75_06120.
(3) [Dihydrolipoyllysine-residue (2-methylpropanoyl)transferase] S-(3-methylbutanoyl)dihydrolipoyllysine => 3-Methylbutanoyl-CoA + Enzyme N6-(dihydrolipoyl)lysine. 3-Methylbutanoyl-CoA + Enzyme N6-(dihydrolipoyl)lysine <=> CoA + [Dihydrolipoyllysine-residue (2-methylpropanoyl)transferase] S-(3-methylbutanoyl)dihydrolipoyllysine (R04097, EC 2.3.1.168). Catalysed by 2-oxoisovalerate dehydrogenase E2 component (dihydrolipoyl transacylase): EOK75_19550.
(4) Enzyme N6-(dihydrolipoyl)lysine => Enzyme N6-(lipoyl)lysine. Enzyme N6-(dihydrolipoyl)lysine + NAD+ <=> Enzyme N6-(lipoyl)lysine + NADH + H+ (R07618, EC 1.8.1.4). Catalysed by dihydrolipoyl dehydrogenase: lpdA (EOK75_13280), lpdA (EOK75_19545), lpdA (EOK75_09450), EOK75_18925.
(5) From the product of step 3: 3-Methylbutanoyl-CoA => 3-Methylcrotonyl-CoA. 3-Methylbutanoyl-CoA + FAD <=> 3-Methylcrotonyl-CoA + FADH2 (R04095, EC 1.3.8.4, 1.3.8.7). Catalysed by acyl-CoA dehydrogenase: EOK75_00190, EOK75_14585, EOK75_18785, EOK75_06640; isovaleryl-CoA dehydrogenase: EOK75_03640.
(6) 3-Methylcrotonyl-CoA => 3-Methylglutaconyl-CoA. ATP + 3-Methylcrotonyl-CoA + HCO3- <=> ADP + Orthophosphate + 3-Methylglutaconyl-CoA (R04138, EC 6.4.1.4). Catalysed by 3-methylcrotonyl-CoA carboxylase alpha subunit: EOK75_03625; 3-methylcrotonyl-CoA carboxylase beta subunit: EOK75_03630.
(7) 3-Methylglutaconyl-CoA <=> (S)-3-Hydroxy-3-methylglutaryl-CoA. (S)-3-Hydroxy-3-methylglutaryl-CoA <=> 3-Methylglutaconyl-CoA + H2O (R02085, EC 4.2.1.18). Catalysed by methylglutaconyl-CoA hydratase: EOK75_03615.
(8) (S)-3-Hydroxy-3-methylglutaryl-CoA => Acetoacetate. (S)-3-Hydroxy-3-methylglutaryl-CoA <=> Acetyl-CoA + Acetoacetate (R01360, EC 4.1.3.4). Catalysed by hydroxymethylglutaryl-CoA lyase: EOK75_03620.

[Propanoyl-CoA metabolism, propanoyl-CoA => succinyl-CoA (module M00741, complete in this genome)]
(1) Propanoyl-CoA => (S)-Methylmalonyl-CoA. ATP + Propanoyl-CoA + HCO3- <=> ADP + Orthophosphate + (S)-Methylmalonyl-CoA (R01859, EC 6.4.1.3). Catalysed by propionyl-CoA carboxylase alpha subunit: EOK75_00660; propionyl-CoA carboxylase beta subunit: EOK75_00635.
(2) (S)-Methylmalonyl-CoA <=> (R)-Methylmalonyl-CoA. (R)-Methylmalonyl-CoA <=> (S)-Methylmalonyl-CoA (R02765, EC 5.1.99.1). Catalysed by methylmalonyl-CoA/ethylmalonyl-CoA epimerase: mce (EOK75_15845).
(3) (R)-Methylmalonyl-CoA <=> Succinyl-CoA (R00833, EC 5.4.99.2). Catalysed by methylmalonyl-CoA mutase: scpA (EOK75_00670).

[Further reactions]
  3-Methyl-2-oxobutanoic acid + Thiamin diphosphate => 2-Methyl-1-hydroxypropyl-ThPP. 3-Methyl-2-oxobutanoic acid + Thiamin diphosphate <=> 2-Methyl-1-hydroxypropyl-ThPP + CO2 (R07599, EC 1.2.4.4). Catalysed by 2-oxoisovalerate dehydrogenase E1 component subunit alpha: EOK75_19560; 2-oxoisovalerate dehydrogenase E1 component subunit beta: EOK75_19555; 2-oxoisovalerate dehydrogenase E1 component: EOK75_06120.
  2-Methyl-1-hydroxypropyl-ThPP + Enzyme N6-(lipoyl)lysine <=> [Dihydrolipoyllysine-residue (2-methylpropanoyl)transferase] S-(2-methylpropanoyl)dihydrolipoyllysine + Thiamin diphosphate (R07600, EC 1.2.4.4). Catalysed by 2-oxoisovalerate dehydrogenase E1 component subunit alpha: EOK75_19560; 2-oxoisovalerate dehydrogenase E1 component subunit beta: EOK75_19555; 2-oxoisovalerate dehydrogenase E1 component: EOK75_06120.
  (S)-3-Methyl-2-oxopentanoic acid + Thiamin diphosphate => 2-Methyl-1-hydroxybutyl-ThPP. (S)-3-Methyl-2-oxopentanoic acid + Thiamin diphosphate <=> 2-Methyl-1-hydroxybutyl-ThPP + CO2 (R07603, EC 1.2.4.4). Catalysed by 2-oxoisovalerate dehydrogenase E1 component subunit alpha: EOK75_19560; 2-oxoisovalerate dehydrogenase E1 component subunit beta: EOK75_19555; 2-oxoisovalerate dehydrogenase E1 component: EOK75_06120.
  Enzyme N6-(lipoyl)lysine + 2-Methyl-1-hydroxybutyl-ThPP => [Dihydrolipoyllysine-residue (2-methylpropanoyl)transferase] S-(2-methylbutanoyl)dihydrolipoyllysine + Thiamin diphosphate. 2-Methyl-1-hydroxybutyl-ThPP + Enzyme N6-(lipoyl)lysine <=> [Dihydrolipoyllysine-residue (2-methylpropanoyl)transferase] S-(2-methylbutanoyl)dihydrolipoyllysine + Thiamin diphosphate (R07604, EC 1.2.4.4). Catalysed by 2-oxoisovalerate dehydrogenase E1 component subunit alpha: EOK75_19560; 2-oxoisovalerate dehydrogenase E1 component subunit beta: EOK75_19555; 2-oxoisovalerate dehydrogenase E1 component: EOK75_06120.
  [Dihydrolipoyllysine-residue (2-methylpropanoyl)transferase] S-(2-methylbutanoyl)dihydrolipoyllysine => (S)-2-Methylbutanoyl-CoA + Enzyme N6-(dihydrolipoyl)lysine. (S)-2-Methylbutanoyl-CoA + Enzyme N6-(dihydrolipoyl)lysine <=> CoA + [Dihydrolipoyllysine-residue (2-methylpropanoyl)transferase] S-(2-methylbutanoyl)dihydrolipoyllysine (R03174, EC 2.3.1.168). Catalysed by 2-oxoisovalerate dehydrogenase E2 component (dihydrolipoyl transacylase): EOK75_19550.
  (S)-2-Methylbutanoyl-CoA => 2-Methylbut-2-enoyl-CoA. (S)-2-Methylbutanoyl-CoA + Acceptor <=> 2-Methylbut-2-enoyl-CoA + Reduced acceptor (R03172, EC 1.3.8.7). Catalysed by acyl-CoA dehydrogenase: EOK75_00190, EOK75_14585, EOK75_18785, EOK75_06640.
  2-Methylbut-2-enoyl-CoA => (2S,3S)-3-Hydroxy-2-methylbutanoyl-CoA. (2S,3S)-3-Hydroxy-2-methylbutanoyl-CoA <=> 2-Methylbut-2-enoyl-CoA + H2O (R04204, EC 4.2.1.17). Catalysed by 3-hydroxyacyl-CoA dehydrogenase / enoyl-CoA hydratase / 3-hydroxybutyryl-CoA epimerase: EOK75_15510.
  (2S,3S)-3-Hydroxy-2-methylbutanoyl-CoA <=> 2-Methylacetoacetyl-CoA. (2S,3S)-3-Hydroxy-2-methylbutanoyl-CoA + NAD+ <=> 2-Methylacetoacetyl-CoA + NADH + H+ (R04203, EC 1.1.1.35). Catalysed by 3-hydroxyacyl-CoA dehydrogenase / enoyl-CoA hydratase / 3-hydroxybutyryl-CoA epimerase: EOK75_15510.
  Acetyl-CoA <=> Acetoacetyl-CoA. 2 Acetyl-CoA <=> CoA + Acetoacetyl-CoA (R00238, EC 2.3.1.9). Catalysed by acetyl-CoA C-acetyltransferase: EOK75_07855, EOK75_11245, EOK75_08220, EOK75_15505.
  [Dihydrolipoyllysine-residue (2-methylpropanoyl)transferase] S-(2-methylpropanoyl)dihydrolipoyllysine => 2-Methylpropanoyl-CoA + Enzyme N6-(dihydrolipoyl)lysine. 2-Methylpropanoyl-CoA + Enzyme N6-(dihydrolipoyl)lysine <=> CoA + [Dihydrolipoyllysine-residue (2-methylpropanoyl)transferase] S-(2-methylpropanoyl)dihydrolipoyllysine (R02662, EC 2.3.1.168). Catalysed by 2-oxoisovalerate dehydrogenase E2 component (dihydrolipoyl transacylase): EOK75_19550.
  2-Methylpropanoyl-CoA => 2-Methylprop-2-enoyl-CoA. 2-Methylpropanoyl-CoA + Acceptor <=> 2-Methylprop-2-enoyl-CoA + Reduced acceptor (R02661, EC 1.3.8.7). Catalysed by acyl-CoA dehydrogenase: EOK75_00190, EOK75_14585, EOK75_18785, EOK75_06640.
  2-Methylprop-2-enoyl-CoA => (S)-3-Hydroxyisobutyryl-CoA. 2-Methylprop-2-enoyl-CoA + H2O <=> (S)-3-Hydroxyisobutyryl-CoA (R04224, EC 4.2.1.17). Catalysed by 3-hydroxyacyl-CoA dehydrogenase / enoyl-CoA hydratase / 3-hydroxybutyryl-CoA epimerase: EOK75_15510.
  (S)-3-Hydroxyisobutyrate <=> (S)-Methylmalonate semialdehyde. (S)-3-Hydroxyisobutyrate + NAD+ <=> (S)-Methylmalonate semialdehyde + NADH + H+ (R05066, EC 1.1.1.31). Catalysed by 3-hydroxyisobutyrate dehydrogenase: EOK75_03255, mmsB (EOK75_13300).
  (S)-Methylmalonate semialdehyde => Methylmalonate. (S)-Methylmalonate semialdehyde + NAD+ + H2O <=> Methylmalonate + NADH + H+ (R03869, EC 1.2.1.3). Catalysed by aldehyde dehydrogenase (NAD+): EOK75_07575, EOK75_09805, EOK75_16240, EOK75_00370, EOK75_18685.
  Methylmalonate => (R)-Methylmalonyl-CoA. Methylmalonate + CoA + ATP <=> (R)-Methylmalonyl-CoA + AMP + Diphosphate (R03383, EC 6.2.1.-). Catalysed by malonyl-CoA/methylmalonyl-CoA synthetase: EOK75_12740.
  3-Methylcrotonyl-CoA <=> 3-Hydroxyisovaleryl-CoA. 3-Hydroxyisovaleryl-CoA <=> 3-Methylcrotonyl-CoA + H2O (R04137, EC 4.2.1.17). Catalysed by 3-hydroxyacyl-CoA dehydrogenase / enoyl-CoA hydratase / 3-hydroxybutyryl-CoA epimerase: EOK75_15510.
  Acetoacetate <=> Acetoacetyl-CoA. Succinyl-CoA + Acetoacetate <=> Succinate + Acetoacetyl-CoA (R00410, EC 2.8.3.5). Catalysed by 3-oxoacid CoA-transferase subunit A: EOK75_16415; 3-oxoacid CoA-transferase subunit B: EOK75_16420.
  L-Valine <=> 3-Methyl-2-oxobutanoic acid. L-Valine + 2-Oxoglutarate <=> 3-Methyl-2-oxobutanoic acid + L-Glutamate (R01214, EC 2.6.1.42). Catalysed by branched-chain amino acid aminotransferase: EOK75_07565, EOK75_07675.
  2-Methyl-3-oxopropanoate => Propanoyl-CoA. 2-Methyl-3-oxopropanoate + CoA + NAD+ <=> Propanoyl-CoA + CO2 + NADH + H+ (R00922, EC 1.2.1.27). Catalysed by malonate-semialdehyde dehydrogenase (acetylating) / methylmalonate-semialdehyde dehydrogenase: EOK75_13315.
  L-Isoleucine <=> (S)-3-Methyl-2-oxopentanoic acid. L-Isoleucine + 2-Oxoglutarate <=> (S)-3-Methyl-2-oxopentanoic acid + L-Glutamate (R02199, EC 2.6.1.42). Catalysed by branched-chain amino acid aminotransferase: EOK75_07565, EOK75_07675.

[Modules complete in this genome]
  Leucine degradation, leucine => acetoacetate + acetyl-CoA (M00036)
  Propanoyl-CoA metabolism, propanoyl-CoA => succinyl-CoA (M00741)
